Gut microbiome atlas model msp_1236: Arginine and proline metabolism
Organism: unclassified Lachnoclostridium (metagenomic species pangenome msp_1236)
19 reactions.
The model file names no subsystems; reactions are grouped by the subsystem or pathway that their identifiers have in BiGG, VMH, KEGG or MetaCyc, so a group may be only a fragment of its pathway.

- L-Arginine + H+ => CO2 + Agmatine in the cytosol. L-Arginine carboxy-lyase (EC 4.1.1.19), no gene assigned.
- H2O + Agmatine => NH3 + N-Carbamoylputrescine in the cytosol. Agmatine iminohydrolase (EC 3.5.3.12), no gene assigned.
- H2O + N-Acetylornithine => Acetate + Ornithine in the cytosol. N2-Acetyl-L-ornithine amidohydrolase (EC 3.5.1.14, 3.5.1.16), no gene assigned.
- Ornithine + H+ => CO2 + Putrescine in the cytosol. L-Ornithine carboxy-lyase (EC 4.1.1.17), no gene assigned.
- 2-Oxoglutarate + Putrescine <=> L-Glutamate + 4-Aminobutanal in the cytosol. putrescine:2-oxoglutarate aminotransferase (EC 2.6.1.29, 2.6.1.82), no gene assigned.
- ATP + L-Glutamate + H+ <=> ADP + L-Glutamyl 5-phosphate in the cytosol. ATP:L-glutamate 5-phosphotransferase (EC 2.7.2.11), no gene assigned.
- NADP + Phosphate + L-Glutamate5-semialdehyde <=> NADPH + L-Glutamyl 5-phosphate in the cytosol. L-Glutamate-5-semialdehyde:NADP+ 5-oxidoreductase (phosphorylationg) (EC 1.2.1.41), no gene assigned.
- Acetyl-CoA + L-Glutamate => CoA + H+ + N-Acetyl-L-glutamate in the cytosol. Acetyl-CoA:L-glutamate N-acetyltransferase (EC 2.3.1.1), no gene assigned.
- L-Glutamate + N-Acetylornithine <=> Ornithine + N-Acetyl-L-glutamate in the cytosol. N2-Acetyl-L-ornithine:L-glutamate N-acetyltransferase (EC 2.3.1.35), no gene assigned.
- Ornithine + Carbamoylphosphate => Phosphate + 2 H+ + Citrulline in the cytosol. Carbamoyl-phosphate:L-ornithine carbamoyltransferase (EC 2.1.3.3), no gene assigned.
- ATP + H+ + N-Acetyl-L-glutamate <=> ADP + n-acetylglutamyl-phosphate in the cytosol. ATP:N-acetyl-L-glutamate 5-phosphotransferase (EC 2.7.2.8), no gene assigned.
- NADP + Phosphate + 2-Acetamido-5-oxopentanoate <=> NADPH + n-acetylglutamyl-phosphate in the cytosol. N-Acetyl-L-glutamate-5-semialdehyde:NADP+ 5-oxidoreductase (EC 1.2.1.38), no gene assigned.
- 2-Oxoglutarate + N-Acetylornithine <=> L-Glutamate + 2-Acetamido-5-oxopentanoate in the cytosol. N2-Acetyl-L-ornithine:2-oxoglutarate aminotransferase (EC 2.6.1.11), no gene assigned.
- H2O + NAD + 4-Aminobutanal => NADH + 2 H+ + GABA in the cytosol. 4-aminobutanal:NAD+ 1-oxidoreductase (EC 1.2.1.19, 1.2.1.3), no gene assigned.
- NAD + L-Proline <=> NADH + H+ + 1-Pyrroline-5-carboxylate in the cytosol. L-Proline:NAD+ 5-oxidoreductase (EC 1.5.1.2), no gene assigned.
- NADP + L-Proline <=> NADPH + H+ + 1-Pyrroline-5-carboxylate in the cytosol. L-Proline:NADP+ 5-oxidoreductase (EC 1.5.1.2), no gene assigned.
- NAD + trans-4-Hydroxy-L-proline <=> NADH + H+ + 3-Hydroxy-L-1-pyrroline-5-carboxylate in the cytosol. trans-4-Hydroxy-L-proline:NAD+ 5-oxidoreductase (EC 1.5.1.2, 1.5.1.12), no gene assigned.
- NADP + trans-4-Hydroxy-L-proline <=> NADPH + H+ + 3-Hydroxy-L-1-pyrroline-5-carboxylate in the cytosol. trans-4-Hydroxy-L-proline:NADP+ 5-oxidoreductase (EC 1.5.1.2, 1.5.1.12), no gene assigned.
- D-Aspartate + 4-Hydroxy-2-oxoglutarate <=> Oxaloacetate + 4-Hydroxy-L-glutamate in the cytosol. D-Aspartate:2-oxoglutarate aminotransferase (EC 2.6.1.21), no gene assigned.